Nitrogen metabolism in Thermosinus carboxydivorans Nor1
Subsystem of EMBL GEMs Thermosinus carboxydivorans Nor1, a genome-scale metabolic model of Thermosinus carboxydivorans Nor1. It holds 6 reactions and 4 genes.
The model file names no subsystems; reactions are grouped by the subsystem or pathway that their identifiers have in BiGG, VMH, KEGG or MetaCyc, so a group may be only a fragment of its pathway.

reaction | equation | compartment | EC | gene rule | PMID
Allantoinase | Allantoin + H2O -> Allantoate + H+ | cytosol | 3.5.2.5 | WP_007290140.1 | -
Nitrous oxide reductase (nadh) | H+ + Nitrous oxide + NADH -> H2O + NAD+ + Nitrogen | cytosol | 1.7.99.6 | WP_040683095.1 | -
Ferredoxin-Nitrite Reductase | 8 H+ + Nitrite + 6 Reduced ferredoxin -> 2 H2O + Ammonium + 6 Oxidized ferredoxin | cytosol | 1.7.7.1 | WP_050769643.1 | -
Nitrite Reductase (Ubiquinole-8, periplasm) | 3 Ubiquinol-8 [cytosol] + 2 H+ [periplasm] + Nitrite [periplasm] -> 3 Ubiquinone-8 [cytosol] + 2 H2O [periplasm] + Ammonium [periplasm] | several | - | - | -
Nitrite reductase (cytochrome) periplasmic | 8 H+ + Nitrite + 6 Periplasmic cytochromes c type - reduced -> 2 H2O + Ammonium + 6 Periplasmic cytochromes c type oxidized | periplasm | - | WP_007290684.1 | -
Ureidoglycolate hydrolase | 2 H+ + H2O + (-)-Ureidoglycolate -> CO2 + Glyoxylate + 2 Ammonium | cytosol | 3.5.3.19 | - | -

Genes: WP_007290140.1, WP_040683095.1, WP_050769643.1, WP_007290684.1